SLC12A7
Organism: Homo sapiens
Evidence: text mining, prediction, high-throughput screens or automatic expansion of pathway diagrams; not curated as such by hand
Identifier: Q9Y666
Protein name: Solute carrier family 12 member 7

Text-mined or predicted regulation:
1. Transcription factors without a cited paper, each regulates transcription of SLC12A7: BHLHE40, E2F6, FOXK2, SREBF2, ZBTB7A, ZHX1, ZKSCAN1 [ReMap, DoRothEA confidence D]; CEBPA, CTCF, EGR1, ESR1, ETS1, FOS, FOXA1, HNF4A, MITF, SPI1, STAT1, TAL1, TFAP2C, TP53 [PAZAR, DoRothEA confidence D]; IRF9 [ARACNe-GTEx, ReMap, DoRothEA confidence C]; USF2 [HOCOMOCO, JASPAR, ReMap, DoRothEA confidence C]; ZNF263 [PAZAR, ReMap, DoRothEA confidence B]